Transferases: transferring one-carbon groups (EC 2.1) in the metabolic network bigg_iJR904 of Escherichia coli (strain K12)

- Ornithine carbamoyltransferase (OCBT): carbamoyl phosphate + L-ornithine <=> H(+) + L-citrulline + phosphate [cytoplasm]. Genes: argI or argF. EC 2.1.3.3
- Methionine synthase (METS_1): (6S)-5-methyl-5,6,7,8-tetrahydrofolate + L-homocysteine => (6S)-5,6,7,8-tetrahydrofolate + L-methionine [cytoplasm]. Genes: metE or metH. EC 2.1.1.13
- Trans-aconitate methyltransferase (ACONMT): S-adenosyl-L-methionine + trans-aconitate => S-adenosyl-L-homocysteine + E-3-carboxy-2-pentenedioate 6-methyl ester [cytoplasm]. Genes: tam. EC 2.1.1.144
- Phosphoribosylglycinamide formyltransferase (GARFT): N(2)-formyl-N(1)-(5-phospho-beta-D-ribosyl)glycinamide + (6S)-5,6,7,8-tetrahydrofolate + H(+) <=> N(1)-(5-phospho-beta-D-ribosyl)glycinamide + (6R)-10-formyltetrahydrofolate [cytoplasm]. Genes: purN. EC 2.1.2.2
- Glycine hydroxymethyltransferase, reversible (GHMT2r): (6S)-5,6,7,8-tetrahydrofolate + L-serine => (6R)-5,10-methylene-5,6,7,8-tetrahydrofolate + glycine + H2O [cytoplasm]. Genes: glyA. EC 2.1.2.1
- Glycine Cleavage System (GLYCL): (6S)-5,6,7,8-tetrahydrofolate + NAD(+) + glycine => NADH + (6R)-5,10-methylene-5,6,7,8-tetrahydrofolate + CO2 + NH4(+) [cytoplasm]. Genes: lpd and gcvH and gcvP and gcvT. EC 2.1.2.10, 1.4.4.2, 1.8.1.4
- 3-methyl-2-oxobutanoate hydroxymethyltransferase (MOHMT): (6R)-5,10-methylene-5,6,7,8-tetrahydrofolate + 3-methyl-2-oxobutanoate + H2O => (6S)-5,6,7,8-tetrahydrofolate + 2-dehydropantoate [cytoplasm]. Genes: panB. EC 2.1.2.11
- Thymidylate synthase (TMDS): (6R)-5,10-methylene-5,6,7,8-tetrahydrofolate + dUMP => dTMP + 7,8-dihydrofolate [cytoplasm]. Genes: thyA. EC 2.1.1.45
- Phosphoribosylaminoimidazolecarboxamide formyltransferase (AICART): 5-amino-1-(5-phospho-beta-D-ribosyl)imidazole-4-carboxamide + (6R)-10-formyltetrahydrofolate <=> (6S)-5,6,7,8-tetrahydrofolate + 5-formamido-1-(5-phospho-D-ribosyl)imidazole-4-carboxamide [cytoplasm]. Genes: purH. EC 2.1.2.3
- Uroporphyrinogen methyltransferase (UPP3MT): 2 S-adenosyl-L-methionine + uroporphyrinogen III => 2 S-adenosyl-L-homocysteine + Dihydrosirohydrochlorin + H(+) [cytoplasm]. Genes: cysG or hemX. EC 2.1.1.107
- 2-octaprenyl-6-hydroxyphenol methylase (OHPHM): S-adenosyl-L-methionine + 2-Octaprenyl-6-hydroxyphenol => S-adenosyl-L-homocysteine + 2-Octaprenyl-6-methoxyphenol + H(+) [cytoplasm]. Genes: ubiG. EC 2.1.1.222
- 2-Octaprenyl-6-methoxy-benzoquinol methylase (OMBZLM): S-adenosyl-L-methionine + 2-Octaprenyl-6-methoxy-1,4-benzoquinol => S-adenosyl-L-homocysteine + 2-Octaprenyl-3-methyl-6-methoxy- 1,4-benzoquinol + H(+) [cytoplasm]. Genes: ubiE. EC 2.1.1.201
- 3-Dimethylubiquinonol 3-methyltransferase (DMQMT): S-adenosyl-L-methionine + 2-Octaprenyl-3-methyl-5-hydroxy-6-methoxy-1,4-benzoquinol => S-adenosyl-L-homocysteine + ubiquinol-8 + H(+) [cytoplasm]. Genes: ubiG. EC 2.1.1.64
- Aspartate carbamoyltransferase (ASPCT): L-aspartate + carbamoyl phosphate => N-carbamoyl-L-aspartate + H(+) + phosphate [cytoplasm]. Genes: pyrB and pyrI. EC 2.1.3.2
